Organism: Faecalibacter rhinopitheci. Proteins placed by automatic annotation (unreviewed entries).

Sub-pathway: menaquinol from 1,4-dihydroxy-2-naphthoate
Step 1 of 2: 1,4-dihydroxy-2-naphthoate polyprenyltransferase (EC 2.5.1.74). Genes: menA (IM532_02245, A0A8J7FNF7)
  an all-trans-polyprenyl diphosphate + 1,4-dihydroxy-2-naphthoate + H(+) = a 2-demethylmenaquinol + CO2 + diphosphate [RHEA:26478]
Step 2 of 2: demethylmenaquinone methyltransferase (EC 2.1.1.163). Genes: ubiE (IM532_03240, A0A8J7FLD7)
  a 2-demethylmenaquinol + S-adenosyl-L-methionine = a menaquinol + S-adenosyl-L-homocysteine + H(+) [RHEA:42640]

Not placed at a step:
Member: 2-succinyl-5-enolpyruvyl-6-hydroxy-3-cyclohexene-1-carboxylic-acid synthase (EC 2.2.1.9). Genes: menD (IM532_01225, A0A8J7FR48)
  isochorismate + 2-oxoglutarate + H(+) = 5-enolpyruvoyl-6-hydroxy-2-succinyl-cyclohex-3-ene-1-carboxylate + CO2 [RHEA:25593]
Member: 1,4-dihydroxy-2-naphthoyl-CoA synthase (EC 4.1.3.36). Genes: menB (IM532_02275, A0A8J7G4T5)
  2-succinylbenzoyl-CoA + H(+) = 1,4-dihydroxy-2-naphthoyl-CoA + H2O [RHEA:26562]

Pathway: menaquinone biosynthesis (quinol/quinone metabolism) in Faecalibacter rhinopitheci.
